(R)-pantothenate biosynthesis in Photobacterium lutimaris

Class: Cofactor biosynthesis. Proteins placed by automatic annotation (unreviewed entries).

Sub-pathway: (R)-pantoate from 3-methyl-2-oxobutanoate
Step 1 of 2: 3-methyl-2-oxobutanoate hydroxymethyltransferase (EC 2.1.2.11). Genes: panB (C9I99_16650, A0A2T3IW56)
  (6R)-5,10-methylene-5,6,7,8-tetrahydrofolate + 3-methyl-2-oxobutanoate + H2O = 2-dehydropantoate + (6S)-5,6,7,8-tetrahydrofolate [RHEA:11824]
Step 2 of 2: 2-dehydropantoate 2-reductase (EC 1.1.1.169). Genes: C9I99_19850 (A0A2T3IUK8), C9I99_04555 (A0A2T3J4R9)
  (R)-pantoate + NADP(+) = 2-dehydropantoate + NADPH + H(+) [RHEA:16233]

Sub-pathway: (R)-pantothenate from (R)-pantoate and beta-alanine
Step 1 of 1: pantoate--beta-alanine ligase (AMP-forming) (EC 6.3.2.1). Genes: panC (C9I99_16655, A0A2T3IW51)
  (R)-pantoate + beta-alanine + ATP = (R)-pantothenate + AMP + diphosphate + H(+) [RHEA:10912]
